Sphingolipid metabolism in unclassified Roseburia (metagenomic species pangenome msp_1120)
Subsystem of Gut microbiome atlas model msp_1120, a genome-scale metabolic model of unclassified Roseburia (metagenomic species pangenome msp_1120). It holds 3 reactions.
The model file names no subsystems; reactions are grouped by the subsystem or pathway that their identifiers have in BiGG, VMH, KEGG or MetaCyc, so a group may be only a fragment of its pathway.

reaction | equation | compartment | EC | gene rule | PMID
beta-D-Galactosyl-1,4-beta-D-glucosylceramide galactohydrolase | H2O + LacCer -> beta D-Galactose + Glucocerebroside | cytosol | 3.2.1.23 | - | -
beta-D-Galactosyl-1,4-beta-D-glucosylceramide galactohydrolase | H2O + LacCer -> Galactose + Glucocerebroside | cytosol | 3.2.1.23 | - | -
Digalactosylceramide galactohydrolase | H2O + Digalactosylceramide -> Galactose + Cerebroside | cytosol | 3.2.1.22 | - | -